A KEGG organism pathway
Organism: Mesobacillus jeotgali (Prokaryotes > Bacteria > Bacilli > Mesobacillus)
Derived from the reference map by orthology, which does not show that the pathway is active here.

Genes:
* pnp (FOF60_08985): polyribonucleotide nucleotidyltransferase [K00962; EC 2.7.7.8]
* dnaB (FOF60_24245): replicative DNA helicase [K02314; EC 5.6.2.3]
* dnaG (FOF60_17330): DNA primase [K02316; EC 2.7.7.101]
* polA (FOF60_18530): DNA polymerase I [K02335; EC 2.7.7.7]
* dnaE (FOF60_18620): DNA polymerase III subunit alpha [K02337; EC 2.7.7.7]
* dnaN (FOF60_00010): DNA polymerase III subunit beta [K02338; EC 2.7.7.7]
* dnaN (FOF60_14400): DNA polymerase III subunit beta [K02338; EC 2.7.7.7]
* holA (FOF60_17505): DNA polymerase III subunit delta [K02340; EC 2.7.7.7]
* holB (FOF60_00215): DNA polymerase III subunit delta' [K02341; EC 2.7.7.7]
* FOF60_02785: exonuclease domain-containing protein [K02342; EC 2.7.7.7]
* FOF60_04710: exonuclease domain-containing protein [K02342; EC 2.7.7.7]
* FOF60_12460: exonuclease domain-containing protein [K02342; EC 2.7.7.7]
* dnaX (FOF60_00140): DNA polymerase III subunit gamma/tau [K02343; EC 2.7.7.7]
* ssb (FOF60_24270): single-stranded DNA-binding protein [K03111]
* FOF60_04120: DNA topoisomerase 3 [K03169; EC 5.6.2.1]
* FOF60_12245: exonuclease SbcCD subunit D [K03547]
* ruvA (FOF60_17880): Holliday junction branch migration protein RuvA [K03550]
* ruvB (FOF60_17875): Holliday junction branch migration DNA helicase RuvB [K03551; EC 5.6.2.4]
* recX (FOF60_05055): recombination regulator RecX [K03565]
* FOF60_17740: ATP-dependent RecD-like DNA helicase [K03581; EC 3.1.11.5]
* recO (FOF60_17360): DNA repair protein RecO [K03584]
* recF (FOF60_00020): DNA replication/repair protein RecF [K03629]
* recN (FOF60_16790): DNA repair protein RecN [K03631]
* recQ (FOF60_01830): DNA helicase RecQ [K03654; EC 5.6.2.4]
* FOF60_16255: ATP-dependent DNA helicase [K03654; EC 5.6.2.4]
* recG (FOF60_08555): ATP-dependent DNA helicase RecG [K03655; EC 5.6.2.4]
* pcrA (FOF60_01725): DNA helicase PcrA [K03657; EC 5.6.2.4]
* FOF60_06875: ATP-dependent helicase [K03657; EC 5.6.2.4]
* FOF60_11135: UvrD-helicase domain-containing protein [K03657; EC 5.6.2.4]
* FOF60_13065: UvrD-helicase domain-containing protein [K03657; EC 5.6.2.4]
* recU (FOF60_15860): Holliday junction resolvase RecU [K03700]
* FOF60_08930: PolC-type DNA polymerase III [K03763; EC 2.7.7.7]
* priA (FOF60_08485): primosomal protein N' [K04066; EC 5.6.2.4]
* recR (FOF60_00150): recombination mediator RecR [K06187]
* recJ (FOF60_17815): single-stranded-DNA-specific exonuclease RecJ [K07462; EC 3.1.-.-]
* dnaI (FOF60_18485): primosomal protein DnaI [K11144]
* addA (FOF60_06225): helicase-exonuclease AddAB subunit AddA [K16898; EC 5.6.2.4, 3.1.-.-]
* addB (FOF60_06220): helicase-exonuclease AddAB subunit AddB [K16899; EC 5.6.2.4, 3.1.-.-]

This pathway is Homologous recombination - Mesobacillus jeotgali.
KEGG pathway mjo03440
Class: Genetic Information Processing > Replication and repair
